Organism: Eragrostis tef

Inferred computationally, by protein orthology, from the curated rice pathway; names of forms and residue numbers follow that pathway's proteins.

Steps (the source gives no order):

1. trans-zeatin+UDP-D-glucose->trans-zeatin-9-N-glucoside+UDP
Equation: trans-zeatin + UDP-Glc -> trans-zeatin-9-N-glucoside + UDP
Location: cytosol
Where:
  UDP-Glc = UDP-alpha-D-glucose(2-)
  trans-zeatin-9-N-glucoside = 9-(alpha-D-glucosyl)-trans-zeatin

2. dihydrozeatin+UDP-D-glucose->dihydrozeatin-9-N-glucoside+UDP
Equation: dihydrozeatin + UDP-Glc -> dihydrozeatin-9-N-glucoside + UDP
Location: cytosol
Where:
  dihydrozeatin-9-N-glucoside = 9-(alpha-D-glucosyl)dihydrozeatin

3. isopentenyladenine+UDP-D-glucose->isopentenyladenine-9-N-glucoside+UDP
Equation: isopentenyladenine + UDP-Glc -> isopentenyladenine-9-N-glucoside + UDP
Location: cytosol
Catalysed by: Et_4B_037711, hexosyltransferase activity (EC 2.4.1)
Where:
  isopentenyladenine = N(6)-dimethylallyladenine
  isopentenyladenine-9-N-glucoside = 9-(alpha-D-glucosyl)-N(6)-isopentenyladenine

4. benzyladenine+UDP-D-glucose->benzyladenine-9-N-glucoside+UDP
Equation: benzyladenine + UDP-Glc -> benzyladenine-9-N-glucoside + UDP
Location: cytosol
Where:
  benzyladenine = N-benzyladenine
  benzyladenine-9-N-glucoside = N-benzyl-9-(alpha-D-glucosyl)adenine

5. kinetin+UDP-D-glucose->kinetin-9-N-glucoside+UDP
Equation: kinetin + UDP-Glc -> kinetin-9-N-glucoside + UDP
Location: cytosol
Where:
  kinetin-9-N-glucoside = 9-(alpha-D-glucosyl)kinetin

6. cis-zeatin+UDP-D-glucose->cis-zeatin-9-N-glucoside+UDP
Equation: cis-zeatin + UDP-Glc -> cis-zeatin-9-N-glucoside + UDP
Location: cytosol
Where:
  cis-zeatin-9-N-glucoside = 9-(alpha-D-glucosyl)-cis-zeatin

Participating genes (1): Et_4B_037711

These steps make up the pathway: Cytokinins 9-N-glucoside biosynthesis
Plant Reactome R-ETE-1119375; GO: cytokinin biosynthetic process (GO:0009691)

Part of: Hormone signaling, transport, and metabolism